Organism: Helianthus annuus
Source: MapMan bin assignment (PLAZA 5.0)

Genes assigned to this bin (2):
- HanXRQChr08g0226161
- HanXRQChr08g0226171

MapMan bin: Cell cycle organisation > mitosis and meiosis > chromosome segregation > centromere assembly and maintenance > CENH3-recruitment factor (KNL2/Mis18)
Identifier: 13.3.2.2.4
Parent bin: Cell cycle organisation > mitosis and meiosis > chromosome segregation > centromere assembly and maintenance
